Organism: Cellulosimicrobium funkei. Proteins placed by automatic annotation (unreviewed entries).

Other members. Genes: SAMN05518682_1810 (A0A1N6RBE1)

Pathway: UDP-alpha-D-xylose biosynthesis (nucleotide-sugar biosynthesis) in Cellulosimicrobium funkei.
